A KEGG organism pathway
Organism: Prunus avium (sweet cherry) (Eukaryotes > Plants > Eudicots > Rose family)
Genes are placed on KEGG's reference pathway by orthology. The organism may not use every step.

Reactions:
- 1-Phosphatidyl-D-myo-inositol => 1-Phosphatidyl-1D-myo-inositol 4-phosphate. ATP + 1-Phosphatidyl-D-myo-inositol <=> ADP + 1-Phosphatidyl-1D-myo-inositol 4-phosphate (R03361, EC 2.7.1.67). Catalysed by phosphatidylinositol 4-kinase A: 110769946; phosphatidylinositol 4-kinase B: 110755116.
- 1-Phosphatidyl-1D-myo-inositol 4-phosphate => 1-Phosphatidyl-D-myo-inositol 4,5-bisphosphate. ATP + 1-Phosphatidyl-1D-myo-inositol 4-phosphate <=> ADP + 1-Phosphatidyl-D-myo-inositol 4,5-bisphosphate (R03469, EC 2.7.1.68). Catalysed by 1-phosphatidylinositol-4-phosphate 5-kinase: 110744930, PIPK10 (110751826), PIP5K2 (110753354), 110758100, 110765214, PIP5K9 (110765306).
- 1-Phosphatidyl-1D-myo-inositol 3-phosphate => 1-Phosphatidyl-D-myo-inositol. 1-Phosphatidyl-1D-myo-inositol 3-phosphate + H2O <=> 1-Phosphatidyl-D-myo-inositol + Orthophosphate (R03363, EC 3.1.3.67). Catalysed by phosphatidylinositol-3,4,5-trisphosphate 3-phosphatase and dual-specificity protein phosphatase PTEN: PEN2 (110749516), PTEN1 (110749967), 110750623.
- 1-Phosphatidyl-D-myo-inositol => 1-Phosphatidyl-1D-myo-inositol 3-phosphate. ATP + 1-Phosphatidyl-D-myo-inositol <=> ADP + 1-Phosphatidyl-1D-myo-inositol 3-phosphate (R03362, EC 2.7.1.137). Catalysed by phosphatidylinositol 3-kinase: VPS34 (110753252).
- 1-Phosphatidyl-1D-myo-inositol 3-phosphate => 1-Phosphatidyl-1D-myo-inositol 3,5-bisphosphate. ATP + 1-Phosphatidyl-1D-myo-inositol 3-phosphate <=> ADP + 1-Phosphatidyl-1D-myo-inositol 3,5-bisphosphate (R05802, EC 2.7.1.150). Catalysed by 1-phosphatidylinositol-3-phosphate 5-kinase: 110749294, FAB1D (110752865), FAB1B (110761659), FAB1C (110765479).
- 1-Phosphatidyl-1D-myo-inositol 3,5-bisphosphate => 1-Phosphatidyl-1D-myo-inositol 5-phosphate. 1-Phosphatidyl-1D-myo-inositol 3,5-bisphosphate + H2O <=> 1-Phosphatidyl-1D-myo-inositol 5-phosphate + Orthophosphate (R10928, EC 3.1.3.95). Catalysed by myotubularin-related protein 1/2: 110763278.
- Phosphatidylinositol-3,4,5-trisphosphate => 1-Phosphatidyl-D-myo-inositol 4,5-bisphosphate. Phosphatidylinositol-3,4,5-trisphosphate + H2O <=> 1-Phosphatidyl-D-myo-inositol 4,5-bisphosphate + Orthophosphate (R04513, EC 3.1.3.67). Catalysed by phosphatidylinositol-3,4,5-trisphosphate 3-phosphatase and dual-specificity protein phosphatase PTEN: PEN2, PTEN1, 110750623.
- 1-Phosphatidyl-1D-myo-inositol 4-phosphate => 1-Phosphatidyl-D-myo-inositol. 1-Phosphatidyl-1D-myo-inositol 4-phosphate + H2O <=> 1-Phosphatidyl-D-myo-inositol + Orthophosphate (R11680, EC 3.1.3.-). Catalysed by phosphatidylinositol 4-phosphatase: 110754736, 110768042, SAC8 (110770501).
- 1-Phosphatidyl-D-myo-inositol => 1-Phosphatidyl-1D-myo-inositol 5-phosphate. ATP + 1-Phosphatidyl-D-myo-inositol <=> ADP + 1-Phosphatidyl-1D-myo-inositol 5-phosphate (R10951, EC 2.7.1.150). Catalysed by 1-phosphatidylinositol-3-phosphate 5-kinase: 110749294, FAB1D, FAB1B, FAB1C.

Other genes on the map:
- 110749742: phosphoinositide phospholipase

This pathway is Phosphatidylinositol signaling system - Prunus avium (sweet cherry).
KEGG pathway pavi04070
Class: Environmental Information Processing > Signal transduction
